A KEGG organism pathway
Organism: Halobaculum sp. CBA1158 (Prokaryotes > Archaea > Methanobacteriota > Halobaculum)
Derived from the reference map by orthology, which does not show that the pathway is active here.

Reaction sequence 1 (genes listed for only part of it)
(1) Pyruvate => (R)-2-Methylmalate. Reaction R07399. No gene is listed for this step.
(2) (R)-2-Methylmalate <=> 2-Methylmaleate. (R)-2-Methylmalate <=> 2-Methylmaleate + H2O (R03896, EC 4.2.1.35). Catalysed by 3-isopropylmalate/(R)-2-methylmalate dehydratase large subunit: leuC (Hbl1158_06955); 3-isopropylmalate/(R)-2-methylmalate dehydratase small subunit: Hbl1158_06960.
(3) 2-Methylmaleate <=> D-erythro-3-Methylmalate. 2-Methylmaleate + H2O <=> D-erythro-3-Methylmalate (R03898, EC 4.2.1.35). Catalysed by 3-isopropylmalate/(R)-2-methylmalate dehydratase large subunit: leuC; 3-isopropylmalate/(R)-2-methylmalate dehydratase small subunit: Hbl1158_06960.
(4) D-erythro-3-Methylmalate <=> 2-Oxobutanoate. 2-Oxobutanoate + CO2 + NADH + H+ <=> D-erythro-3-Methylmalate + NAD+ (R00994, EC 1.1.1.85). Catalysed by 3-isopropylmalate dehydrogenase: Hbl1158_06965.

Further reactions
- Pyruvate => (S)-2-Acetolactate. (S)-2-Acetolactate + CO2 <=> 2 Pyruvate (R00226, EC 2.2.1.6). Catalysed by acetolactate synthase I/II/III large subunit: ilvB (Hbl1158_06940); acetolactate synthase I/III small subunit: ilvN (Hbl1158_06945).
- Itaconate <=> Itaconyl-CoA. ATP + Itaconate + CoA <=> ADP + Orthophosphate + Itaconyl-CoA (R02404, EC 6.2.1.5). Catalysed by succinyl-CoA synthetase alpha subunit: sucD (Hbl1158_13250); succinyl-CoA synthetase beta subunit: sucC (Hbl1158_13255).

Name of this pathway: C5-Branched dibasic acid metabolism - Halobaculum sp. CBA1158
KEGG pathway hacb00660
Class: Metabolism > Carbohydrate metabolism
